Organism: Mus musculus (translated from human by orthology)

Regulation collected from pathway and interaction resources:
1. Syk (Tyrosine-protein kinase SYK) activates [this gene product] [HINT, HPRD, HPRD-phos, Lit-BM-17, NetPath, PhosphoPoint, PhosphoSite, SIGNOR, SPIKE, Sparser, Wang, iPTMnet, phosphoELM; PMID 15345594, 9846481, 11390470, 12709437, 15751964, 20439986, 22896635, 25220465, 32825821]
2. Lat (Linker for activation of T-cells family member 1) acts on [this gene product] [HINT, HPRD, TCRcuration; PMID 17306257, 9846481, 11390470, 15751964, 23109003]
3. Zap70 (Tyrosine-protein kinase ZAP-70) acts on [this gene product] [HPRD, PhosphoPoint, TCRcuration, Wang; PMID 11390470, 15751964, 23109003]
4. Abl1 (Tyrosine-protein kinase ABL1) acts on [this gene product] [HPRD, PhosphoPoint; PMID 8438166]
5. Erbb2 (Receptor tyrosine-protein kinase erbB-2) acts on [this gene product] [DOMINO, PhosphoPoint, SPIKE; PMID 16273093]
6. Fgfr1 (Fibroblast growth factor receptor 1) acts on [this gene product] [HPRD, PhosphoPoint; PMID 15117958]
7. Flt3 acts on [this gene product] [HPRD, PhosphoPoint; PMID 10409713]
8. Fyn (Tyrosine-protein kinase Fyn) activates [this gene product] [HPRD, PhosphoPoint, SPIKE, Wang; PMID 15345594]
9. Lck (Proto-oncogene tyrosine-protein kinase LCK) acts on [this gene product] [HPRD, NetPath, PhosphoPoint, SPIKE, Wang; PMID 15751964]
10. Prkca acts on [this gene product] [PhosphoNetworks, PhosphoSite, phosphoELM; PMID 12501243]
11. Ptpn6 (Tyrosine-protein phosphatase non-receptor type 6) inhibits [this gene product] [Lit-BM-17, NCI-PID, SIGNOR, Wang; PMID 16649996]
12. Signalling regulators without a cited paper, each activates [this gene product]: Cd244 [Wang]
13. Parp1 regulates transcription of [this gene product] [TRRUST; PMID 22820184]
14. Binding partners, no direction known: Dbnl [DOMINO, HINT, HPRD, HuRI, IntAct, Lit-BM-17, SPIKE; PMID 17306257]; Plcg1 [HINT, HPRD, KEGG, Lit-BM-17, NetPath, SPIKE, Wang; PMID 11390470, 15345594, 9846481]; Plcg2 [HPRD, Wang; PMID 11390470]; [this gene product] [HINT, NetPath; PMID 22153077, 15345594, 15751964]; Sh3kbp1 [DOMINO, ELM, HPRD, IntAct, Lit-BM-17, SPIKE; PMID 17306257]; Tf [HPRD, SPIKE; PMID 16169070]; Tnks2 [BioGRID, ELM, HINT, IntAct, LMPID, Lit-BM-17; PMID 22153077, 22153076]; Vav2 [HINT, HPRD, IntAct, Lit-BM-17, NetPath, SPIKE, Wang; PMID 11390470, 15345594]; Ywhaq [DOMINO, HPRD, IntAct, Lit-BM-17, SPIKE; PMID 12501243, 16713569]

Target: Sh3bp2
Identifier: D3Z107